A KEGG organism pathway
Organism: Limnobaculum zhutongyuii (Prokaryotes > Bacteria > Enterobacteria > Limnobaculum)
The steps and any description are KEGG's general ones. This genome's genes are matched to them by orthology.

Reactions
* L-Leucine <=> 4-Methyl-2-oxopentanoate. L-Leucine + 2-Oxoglutarate <=> 4-Methyl-2-oxopentanoate + L-Glutamate (R01090, EC 2.6.1.42). Catalysed by branched-chain amino acid aminotransferase: EKN56_00860.
* Enzyme N6-(dihydrolipoyl)lysine => Enzyme N6-(lipoyl)lysine. Enzyme N6-(dihydrolipoyl)lysine + NAD+ <=> Enzyme N6-(lipoyl)lysine + NADH + H+ (R07618, EC 1.8.1.4). Catalysed by dihydrolipoyl dehydrogenase: lpdA (EKN56_13765), EKN56_00760.
* Acetyl-CoA <=> Acetoacetyl-CoA. 2 Acetyl-CoA <=> CoA + Acetoacetyl-CoA (R00238, EC 2.3.1.9). Catalysed by acetyl-CoA C-acetyltransferase: EKN56_15035, EKN56_18045, EKN56_01460.
* (S)-3-Hydroxyisobutyrate <=> (S)-Methylmalonate semialdehyde. (S)-3-Hydroxyisobutyrate + NAD+ <=> (S)-Methylmalonate semialdehyde + NADH + H+ (R05066, EC 1.1.1.31). Catalysed by 3-hydroxyisobutyrate dehydrogenase: EKN56_06585.
* (S)-Methylmalonate semialdehyde => Methylmalonate. (S)-Methylmalonate semialdehyde + NAD+ + H2O <=> Methylmalonate + NADH + H+ (R03869, EC 1.2.1.3). Catalysed by aldehyde dehydrogenase (NAD+): EKN56_14825.
* L-Valine <=> 3-Methyl-2-oxobutanoic acid. L-Valine + 2-Oxoglutarate <=> 3-Methyl-2-oxobutanoic acid + L-Glutamate (R01214, EC 2.6.1.42). Catalysed by branched-chain amino acid aminotransferase: EKN56_00860.
* L-Isoleucine <=> (S)-3-Methyl-2-oxopentanoic acid. L-Isoleucine + 2-Oxoglutarate <=> (S)-3-Methyl-2-oxopentanoic acid + L-Glutamate (R02199, EC 2.6.1.42). Catalysed by branched-chain amino acid aminotransferase: EKN56_00860.

This pathway is Valine, leucine and isoleucine degradation - Limnobaculum zhutongyuii.
KEGG pathway prag00280
Class: Metabolism > Amino acid metabolism
